Organism: Kluyvera genomosp. 2. Proteins placed by automatic annotation (unreviewed entries).

Sub-pathway: 1-deoxy-D-xylulose 5-phosphate from D-glyceraldehyde 3-phosphate and pyruvate
Step 1 of 1: 1-deoxy-D-xylulose-5-phosphate synthase (EC 2.2.1.7). Genes: dxs (C8256_14890, A0A2T2Y0H8)
  D-glyceraldehyde 3-phosphate + pyruvate + H(+) = 1-deoxy-D-xylulose 5-phosphate + CO2 [RHEA:12605]

Pathway: 1-deoxy-D-xylulose 5-phosphate biosynthesis (metabolic intermediate biosynthesis) in Kluyvera genomosp. 2.
